Protein biosynthesis > ribosome biogenesis > large ribosomal subunit (LSU) > LSU proteome > component RPL3
Coffea canephora, MapMan bin assignment (PLAZA 5.0)

Identifier: 17.1.2.1.1
Parent bin: Protein biosynthesis > ribosome biogenesis > large ribosomal subunit (LSU) > LSU proteome

Genes assigned to this bin (2):
- Cc02_g22160
- Cc02_g23210
